Pathway: Carbon fixation in photosynthetic organisms - Dolichospermum compactum
KEGG pathway dcm00710
Organism: Dolichospermum compactum (Prokaryotes > Bacteria > Cyanobacteriota > Dolichospermum)
The steps and any description are KEGG's general ones. This genome's genes are matched to them by orthology.
Only part of this genome's gene assignments is listed here.
Class: Metabolism > Energy metabolism

Reductive pentose phosphate cycle (Calvin cycle) (module M00165, complete in this genome):
Step 1: CO2 + D-Ribulose 1,5-bisphosphate => 3-Phospho-D-glycerate. D-Ribulose 1,5-bisphosphate + CO2 + H2O <=> 2 3-Phospho-D-glycerate (R00024, EC 4.1.1.39). Catalysed by ribulose-bisphosphate carboxylase large chain: NIES806_02580; ribulose-bisphosphate carboxylase small chain: NIES806_02560.
Step 2: 3-Phospho-D-glycerate => 3-Phospho-D-glyceroyl phosphate. ATP + 3-Phospho-D-glycerate <=> ADP + 3-Phospho-D-glyceroyl phosphate (R01512, EC 2.7.2.3). Catalysed by phosphoglycerate kinase: NIES806_30780.
Step 3: 3-Phospho-D-glyceroyl phosphate => D-Glyceraldehyde 3-phosphate. D-Glyceraldehyde 3-phosphate + Orthophosphate + NAD+ <=> 3-Phospho-D-glyceroyl phosphate + NADH + H+ (R01061, EC 1.2.1.12, 1.2.1.59). Catalysed by glyceraldehyde 3-phosphate dehydrogenase (phosphorylating): NIES806_11020; glyceraldehyde-3-phosphate dehydrogenase (NAD(P)+) (phosphorylating): NIES806_13310. Alternatively: D-Glyceraldehyde 3-phosphate + Orthophosphate + NADP+ <=> 3-Phospho-D-glyceroyl phosphate + NADPH + H+ (R01063, EC 1.2.1.59). Catalysed by glyceraldehyde-3-phosphate dehydrogenase (NAD(P)+) (phosphorylating): NIES806_13310.
Step 4: D-Glyceraldehyde 3-phosphate <=> Glycerone phosphate (R01015, EC 5.3.1.1). Catalysed by triosephosphate isomerase (TIM): NIES806_34510.
Step 5: D-Glyceraldehyde 3-phosphate + Glycerone phosphate => D-Fructose 1,6-bisphosphate. D-Fructose 1,6-bisphosphate <=> Glycerone phosphate + D-Glyceraldehyde 3-phosphate (R01068, EC 4.1.2.13). Catalysed by fructose-bisphosphate aldolase, class II: NIES806_05900.
Step 6: D-Fructose 1,6-bisphosphate => D-Fructose 6-phosphate. D-Fructose 1,6-bisphosphate + H2O <=> D-Fructose 6-phosphate + Orthophosphate (R00762, EC 3.1.3.11). Catalysed by fructose-1,6-bisphosphatase I: fbp (NIES806_42890); fructose-1,6-bisphosphatase II / sedoheptulose-1,7-bisphosphatase: NIES806_21610.
Step 7: D-Fructose 6-phosphate + D-Glyceraldehyde 3-phosphate <=> D-Erythrose 4-phosphate + D-Xylulose 5-phosphate (R01067, EC 2.2.1.1). Catalysed by transketolase: NIES806_24550, NIES806_24560, NIES806_29310.
Step 8: D-Erythrose 4-phosphate + Glycerone phosphate => Sedoheptulose 1,7-bisphosphate. Sedoheptulose 1,7-bisphosphate <=> Glycerone phosphate + D-Erythrose 4-phosphate (R01829, EC 4.1.2.13). Catalysed by fructose-bisphosphate aldolase, class II: NIES806_05900.
Step 9: From the product of step 7: D-Erythrose 4-phosphate + D-Fructose 6-phosphate => Sedoheptulose 7-phosphate + D-Glyceraldehyde 3-phosphate. Sedoheptulose 7-phosphate + D-Glyceraldehyde 3-phosphate <=> D-Erythrose 4-phosphate + D-Fructose 6-phosphate (R08575, EC 2.2.1.2). Catalysed by transaldolase: NIES806_11040, NIES806_13700.
Step 10: From the product of step 8: Sedoheptulose 1,7-bisphosphate => Sedoheptulose 7-phosphate. Sedoheptulose 1,7-bisphosphate + H2O <=> Sedoheptulose 7-phosphate + Orthophosphate (R01845, EC 3.1.3.11, 3.1.3.37). Catalysed by fructose-1,6-bisphosphatase II / sedoheptulose-1,7-bisphosphatase: NIES806_21610.
Step 11: Sedoheptulose 7-phosphate + D-Glyceraldehyde 3-phosphate <=> D-Ribose 5-phosphate + D-Xylulose 5-phosphate (R01641, EC 2.2.1.1). Catalysed by transketolase: NIES806_24550, NIES806_24560, NIES806_29310.
Step 12: D-Ribose 5-phosphate <=> D-Ribulose 5-phosphate (R01056, EC 5.3.1.6). Catalysed by ribose 5-phosphate isomerase A: NIES806_35120.
Step 13: From the product of step 11: D-Xylulose 5-phosphate => D-Ribulose 5-phosphate. D-Ribulose 5-phosphate <=> D-Xylulose 5-phosphate (R01529, EC 5.1.3.1). Catalysed by ribulose-phosphate 3-epimerase: NIES806_44530.
Step 14: D-Ribulose 5-phosphate => D-Ribulose 1,5-bisphosphate. ATP + D-Ribulose 5-phosphate <=> ADP + D-Ribulose 1,5-bisphosphate (R01523, EC 2.7.1.19). Catalysed by phosphoribulokinase: NIES806_07420, NIES806_46040.

Further reactions:
* Phosphoenolpyruvate => Oxaloacetate. Orthophosphate + Oxaloacetate <=> H2O + Phosphoenolpyruvate + CO2 (R00345, EC 4.1.1.31). Catalysed by phosphoenolpyruvate carboxylase: NIES806_23470.

Modules complete in this genome:
* Reductive pentose phosphate cycle (Calvin cycle) (M00165)
